Organism: Sphingorhabdus contaminans. Proteins placed by automatic annotation (unreviewed entries).

Member: aldose 1-epimerase (EC 5.1.3.3). Genes: FOM92_06525 (A0A553WJY9)
  alpha-D-glucose = beta-D-glucose [RHEA:10264]

Pathway: hexose metabolism (carbohydrate metabolism) in Sphingorhabdus contaminans.
